Organism: Eragrostis curvula
Source: MapMan bin assignment (PLAZA 5.0)

Genes assigned to this bin (1):
- EJB05_07772

MapMan bin: RNA processing > mRNA silencing > miRNA pathway > HYL1-interacting scaffold factor (CARP9)
Identifier: 16.9.2.4
Parent bin: RNA processing > mRNA silencing > miRNA pathway
